Organism: Ancylostoma duodenale. Proteins placed by automatic annotation (unreviewed entries).

Member: ribonucleoside-diphosphate reductase (EC 1.17.4.1). Genes: ANCDUO_05579 (A0A0C2GYC0)
  a 2'-deoxyribonucleoside 5'-diphosphate + [thioredoxin]-disulfide + H2O = a ribonucleoside 5'-diphosphate + [thioredoxin]-dithiol [RHEA:23252]

Pathway: DNA replication (genetic information processing) in Ancylostoma duodenale.
